One subsystem of EMBL GEMs Spirosoma rigui KCTC 12531, a genome-scale metabolic model of Spirosoma rigui KCTC 12531: 117 reactions and 37 genes.
The model file names no subsystems; reactions are grouped by the subsystem or pathway that their identifiers have in BiGG, VMH, KEGG or MetaCyc, so a group may be only a fragment of its pathway.

- H+ [periplasm] + 3-Oxoadipate [periplasm] <=> H+ [cytosol] + 3-Oxoadipate [cytosol]. 3OXOADPt LPAREN pp RPAREN, encoded by B5M14_RS00775.
- H+ [periplasm] + 4-Hydroxybenzaldehyde [periplasm] => H+ [cytosol] + 4-Hydroxybenzaldehyde [cytosol]. 4-hydroxybenzoaldehyde transport in via proton symport  (periplasm), no gene assigned.
- H+ [periplasm] + 4-Hydroxyphenylacetate [periplasm] => H+ [cytosol] + 4-Hydroxyphenylacetate [cytosol]. 4 hydroxyphenylacetate transport in via proton symport periplasm, encoded by B5M14_RS15180 or B5M14_RS20040.
- 5-Dehydro-D-gluconate [periplasm] + H+ [periplasm] <=> 5-Dehydro-D-gluconate [cytosol] + H+ [cytosol]. 5-Dehydro-D-gluconate transport via proton symport, reversible (periplasm), encoded by B5M14_RS15015.
- Acetate [periplasm] + H+ [periplasm] <=> Acetate [cytosol] + H+ [cytosol]. Acetate reversible transport via proton symport (periplasm), encoded by B5M14_RS17830.
- Adenine [periplasm] + H+ [periplasm] <=> Adenine [cytosol] + H+ [cytosol]. Adenine transport via proton symport (reversible) (periplasm), encoded by B5M14_RS10450.
- 2-Oxoglutarate [periplasm] + H+ [periplasm] <=> 2-Oxoglutarate [cytosol] + H+ [cytosol]. 2-oxoglutarate reversible transport via symport (periplasm), encoded by B5M14_RS00775.
- Arsenite [cytosol] + Sodium [periplasm] => Sodium [cytosol] + Arsenite [periplasm]. Arsenite transporter via sodium antiport (periplasm), encoded by arsB.
- L-Aspartate [periplasm] + 2 H+ [periplasm] => L-Aspartate [cytosol] + 2 H+ [cytosol]. Aspartate transport via proton symport (2 H) (periplasm), encoded by B5M14_RS17830.
- L-Aspartate [periplasm] + H+ [periplasm] => L-Aspartate [cytosol] + H+ [cytosol]. L-aspartate transport in via proton symport (periplasm), encoded by B5M14_RS17830.
- ATP [cytosol] + H2O [cytosol] + Butanesulfonate [periplasm] => ADP [cytosol] + Butanesulfonate [cytosol] + H+ [cytosol] + Phosphate [cytosol]. Butanesulfonate transport via ABC system (periplasm), no gene assigned.
- Butyrate (n-C4:0) [periplasm] + H+ [periplasm] <=> Butyrate (n-C4:0) [cytosol] + H+ [cytosol]. Butyrate transport via proton symport, reversible (periplasm), no gene assigned.
- H+ [periplasm] + Benzoate [periplasm] => H+ [cytosol] + Benzoate [cytosol]. Benzoate transport in via proton symport (periplasm), encoded by B5M14_RS17830.
- CO2 [periplasm] <=> CO2 [cytosol]. CO2 transporter via diffusion (periplasm), spontaneous (no gene).
- L-Carnitine [periplasm] + H+ [periplasm] <=> L-Carnitine [cytosol] + H+ [cytosol]. L-carnitine outward transport (H+ antiport), encoded by B5M14_RS00775.
- ATP [cytosol] + H2O [cytosol] + Crotonobetaine [periplasm] => ADP [cytosol] + Crotonobetaine [cytosol] + H+ [cytosol] + Phosphate [cytosol]. Crotonobetaine transport via ABC system (periplasm), no gene assigned.
- Crotonobetaine [periplasm] + H+ [periplasm] <=> Crotonobetaine [cytosol] + H+ [cytosol]. Cronobetaine outward transport (H+ antiport), encoded by B5M14_RS00775.
- L-Cysteine [cytosol] => L-Cysteine [periplasm]. L-cysteine export via facilitated transport, encoded by B5M14_RS17345.
- D-Alanine [periplasm] + H+ [periplasm] => D-Alanine [cytosol] + H+ [cytosol]. D-alanine transport in via proton symport (periplasm), no gene assigned.
- H+ [periplasm] + D Arabinose [cytosol] => H+ [cytosol] + D Arabinose [periplasm]. D-arabinose transport via proton antiport (periplasm), encoded by B5M14_RS23465.
- ATP [cytosol] + H2O [cytosol] + Ethanesulfonate [periplasm] => ADP [cytosol] + Ethanesulfonate [cytosol] + H+ [cytosol] + Phosphate [cytosol]. Ethanesulfonate transport via ABC system (periplasm), no gene assigned.
- Ethanol [periplasm] <=> Ethanol [cytosol]. Ethanol reversible transport via diffusion (periplasm), spontaneous (no gene).
- GTP [cytosol] + H2O [cytosol] + Fe3+ [periplasm] => Fe3+ [cytosol] + GDP [cytosol] + H+ [cytosol] + Phosphate [cytosol]. Iron (III) transport via ABC system (GTP) (periplasm), encoded by ychF.
- Enterochelin [cytosol] + H+ [periplasm] => H+ [cytosol] + Enterochelin [periplasm]. Enterochelin transport (secretion), no gene assigned.
- Phosphoenolpyruvate [cytosol] + D-Fructose [periplasm] => D-Fructose 6-phosphate [cytosol] + Pyruvate [cytosol]. Fructose transport via PEP:Pyr PTS (f6p generating) (periplasm), no gene assigned.
- D-Fructuronate [periplasm] + H+ [periplasm] <=> D-Fructuronate [cytosol] + H+ [cytosol]. D-fructuronate transport via proton symport, reversible (periplasm), no gene assigned.
- L-Fucose [periplasm] + H+ [periplasm] <=> L-Fucose [cytosol] + H+ [cytosol]. L-fucose transport via proton symport (periplasm), encoded by fucP.
- Fumarate [periplasm] + 2 H+ [periplasm] => Fumarate [cytosol] + 2 H+ [cytosol]. Fumarate transport via proton symport (2 H) (periplasm), encoded by B5M14_RS17830.
- ATP [cytosol] + H2O [cytosol] + Sn-Glycero-3-phosphoethanolamine [periplasm] => ADP [cytosol] + Sn-Glycero-3-phosphoethanolamine [cytosol] + H+ [cytosol] + Phosphate [cytosol]. Sn-glycerol-3-phosphoethanolamine transport via ABC system (periplasm), no gene assigned.
- ATP [cytosol] + H2O [cytosol] + Glycerophosphoglycerol [periplasm] => ADP [cytosol] + Glycerophosphoglycerol [cytosol] + H+ [cytosol] + Phosphate [cytosol]. Sn-glycerol-3-phosphoglycerol transport via ABC system (periplasm), no gene assigned.
- L-Galactonate [periplasm] + H+ [periplasm] => L-Galactonate [cytosol] + H+ [cytosol]. L-galactonate transport via proton symport (periplasm), encoded by B5M14_RS08315 or B5M14_RS15180.
- D-Galacturonate [periplasm] + H+ [periplasm] <=> D-Galacturonate [cytosol] + H+ [cytosol]. D-galacturonate transport via proton symport, reversible (periplasm), encoded by B5M14_RS23480.
- D-Gluconate [periplasm] + H+ [periplasm] <=> D-Gluconate [cytosol] + H+ [cytosol]. D-gluconate transport via proton symport, reversible (periplasm), encoded by B5M14_RS15015 or B5M14_RS23400.
- D-Glucuronate [periplasm] + H+ [periplasm] <=> D-Glucuronate [cytosol] + H+ [cytosol]. D-glucuronate transport via proton symport, reversible (periplasm), encoded by B5M14_RS23480.
- L-Glutamate [periplasm] + H+ [periplasm] <=> L-Glutamate [cytosol] + H+ [cytosol]. L-glutamate transport via proton symport, reversible (periplasm), encoded by B5M14_RS17830.
- Glycine betaine [periplasm] + H+ [periplasm] => Glycine betaine [cytosol] + H+ [cytosol]. Glycine betaine transport via proton symport (periplasm), encoded by B5M14_RS00775.
- ATP [cytosol] + H2O [cytosol] + Glycerol 3-phosphate [periplasm] => ADP [cytosol] + Glycerol 3-phosphate [cytosol] + H+ [cytosol] + Phosphate [cytosol]. Sn-Glycerol 3-phosphate transport via ABC system (periplasm) (EC 3.6.3.20), no gene assigned.
- Phosphate [cytosol] + Glycerol 3-phosphate [periplasm] => Glycerol 3-phosphate [cytosol] + Phosphate [periplasm]. Glycerol-3-phosphate : phosphate antiporter (periplasm), no gene assigned.
- Glycerol [cytosol] <=> Glycerol [periplasm]. Glycerol transport via channel (periplasm), spontaneous (no gene).
- Guanine [periplasm] <=> Guanine [cytosol]. Guanine transport via diffusion (periplasm), no gene assigned.
- H2O [periplasm] <=> H2O [cytosol]. H2O transport via diffusion (periplasm), spontaneous (no gene).
- Hydrogen sulfide [cytosol] => Hydrogen sulfide [periplasm]. H2s transport (periplasm), spontaneous (no gene).
- H2 [periplasm] <=> H2 [cytosol]. Hydrogen transport diffusion (periplasm), spontaneous (no gene).
- H+ [periplasm] + Hexanoate (n-C6:0) [periplasm] <=> H+ [cytosol] + Hexanoate (n-C6:0) [cytosol]. Hexanoate transport via proton symport, reversible (periplasm), no gene assigned.
- Hypoxanthine [periplasm] <=> Hypoxanthine [cytosol]. Hypoxanthine transport (periplasm), no gene assigned.
- H+ [periplasm] + L-Idonate [periplasm] <=> H+ [cytosol] + L-Idonate [cytosol]. L-idonate transport via proton symport, reversible (periplasm) (EC 3.6.3), encoded by B5M14_RS15015.
- H+ [periplasm] + L-Isoleucine [periplasm] <=> H+ [cytosol] + L-Isoleucine [cytosol]. L-isoleucine reversible transport via proton symport (periplasm), no gene assigned.
- Myo-Inositol [periplasm] + Sodium [periplasm] => Myo-Inositol [cytosol] + Sodium [cytosol]. Na+/myo-inositol symporter (periplasm), encoded by B5M14_RS05520.
- ATP [cytosol] + H2O [cytosol] + Isethionic acid [periplasm] => ADP [cytosol] + H+ [cytosol] + Isethionic acid [cytosol] + Phosphate [cytosol]. Isethionate transport via ABC system (periplasm), no gene assigned.
- ATP [cytosol] + H2O [cytosol] + KDO(2)-lipid IV(A) [cytosol] => ADP [cytosol] + H+ [cytosol] + Phosphate [cytosol] + KDO(2)-lipid IV(A) [periplasm]. KDO(2)-lipid IV A transport via ABC system (periplasm), encoded by B5M14_RS01595 or B5M14_RS20765.
- L-alanine-D-glutamate [periplasm] + H+ [periplasm] => L-alanine-D-glutamate [cytosol] + H+ [cytosol]. L-alanyl-D-glutamate transport in via proton symport (periplasm), encoded by B5M14_RS11890.
- L-alanine-L-glutamate [periplasm] + H+ [periplasm] => L-alanine-L-glutamate [cytosol] + H+ [cytosol]. L-alanyl-L-glutamate transport in via proton symport (periplasm), encoded by B5M14_RS11890.
- 2 H+ [periplasm] + L-Malate [periplasm] => 2 H+ [cytosol] + L-Malate [cytosol]. Malate transport via proton symport (2 H) (periplasm), encoded by B5M14_RS17830.
- Methanol [periplasm] <=> Methanol [cytosol]. Methanol reversible transport via diffusion (periplasm), spontaneous (no gene).
- H+ [periplasm] + Mn2+ [periplasm] => H+ [cytosol] + Mn2+ [cytosol]. Manganese (Mn+2) transport in via proton symport (periplasm), encoded by B5M14_RS20195.
- ATP [cytosol] + H2O [cytosol] + Methanesulfonate [periplasm] => ADP [cytosol] + H+ [cytosol] + Methanesulfonate [cytosol] + Phosphate [cytosol]. Methanesulfonate transport via ABC system (periplasm), no gene assigned.
- Formate [cytosol] + Oxalate [periplasm] <=> Oxalate [cytosol] + Formate [periplasm]. Oxalate:Formate antiporter (periplasm), no gene assigned.
- ATP [cytosol] + H2O [cytosol] + 1,2-didodecanoyl-sn-glycerol 3-phosphate [cytosol] => ADP [cytosol] + H+ [cytosol] + Phosphate [cytosol] + 1,2-didodecanoyl-sn-glycerol 3-phosphate [periplasm]. Phosphatidate transport via ABC system (n-C12:0, periplasm), encoded by B5M14_RS01595 or B5M14_RS20765.
- ATP [cytosol] + H2O [cytosol] + 1,2-ditetradecanoyl-sn-glycerol 3-phosphate [cytosol] => ADP [cytosol] + H+ [cytosol] + Phosphate [cytosol] + 1,2-ditetradecanoyl-sn-glycerol 3-phosphate [periplasm]. Phosphatidate transport via ABC system (n-C14:0, periplasm), encoded by B5M14_RS01595 or B5M14_RS20765.
- ATP [cytosol] + H2O [cytosol] + 1,2-ditetradec-7-enoyl-sn-glycerol 3-phosphate [cytosol] => ADP [cytosol] + H+ [cytosol] + Phosphate [cytosol] + 1,2-ditetradec-7-enoyl-sn-glycerol 3-phosphate [periplasm]. Phosphatidate transport via ABC system (n-C14:1, periplasm), encoded by B5M14_RS01595 or B5M14_RS20765.
- ATP [cytosol] + H2O [cytosol] + 1,2-dihexadecanoyl-sn-glycerol 3-phosphate [cytosol] => ADP [cytosol] + H+ [cytosol] + Phosphate [cytosol] + 1,2-dihexadecanoyl-sn-glycerol 3-phosphate [periplasm]. Phosphatidate transport via ABC system (n-C16:0, periplasm), encoded by B5M14_RS01595 or B5M14_RS20765.
- ATP [cytosol] + H2O [cytosol] + 1,2-dihexadec-9-enoyl-sn-glycerol 3-phosphate [cytosol] => ADP [cytosol] + H+ [cytosol] + Phosphate [cytosol] + 1,2-dihexadec-9-enoyl-sn-glycerol 3-phosphate [periplasm]. Phosphatidate transport via ABC system (n-C16:1, periplasm), encoded by B5M14_RS01595 or B5M14_RS20765.
- ATP [cytosol] + H2O [cytosol] + 1,2-dioctadecanoyl-sn-glycerol 3-phosphate [cytosol] => ADP [cytosol] + H+ [cytosol] + Phosphate [cytosol] + 1,2-dioctadecanoyl-sn-glycerol 3-phosphate [periplasm]. Phosphatidate transport via ABC system (n-C18:0, periplasm), encoded by B5M14_RS01595 or B5M14_RS20765.
- ATP [cytosol] + H2O [cytosol] + 1,2-dioctadec-11-enoyl-sn-glycerol 3-phosphate [cytosol] => ADP [cytosol] + H+ [cytosol] + Phosphate [cytosol] + 1,2-dioctadec-11-enoyl-sn-glycerol 3-phosphate [periplasm]. Phosphatidate transport via ABC system (n-C18:1, periplasm), encoded by B5M14_RS01595 or B5M14_RS20765.
- H+ [periplasm] + Phenylacetaldehyde [periplasm] <=> H+ [cytosol] + Phenylacetaldehyde [cytosol]. Phenylacetaldehyde reversible transport via proton symport (periplasm), no gene assigned.
- Sodium [periplasm] + Phenylacetic acid [periplasm] <=> Sodium [cytosol] + Phenylacetic acid [cytosol]. Phenylacetic acid transport via sodium symport MSF, no gene assigned.
- ATP [cytosol] + H2O [cytosol] + Phosphatidylethanolamine (didodecanoyl, n-C12:0) [cytosol] => ADP [cytosol] + H+ [cytosol] + Phosphate [cytosol] + Phosphatidylethanolamine (didodecanoyl, n-C12:0) [periplasm]. Phosphatidylethanolamine transport via ABC system (n-C12:0, periplasm), encoded by B5M14_RS01595 or B5M14_RS09175 or B5M14_RS20765.
- ATP [cytosol] + H2O [cytosol] + Phosphatidylethanolamine (ditetradecanoyl, n-C14:0) [cytosol] => ADP [cytosol] + H+ [cytosol] + Phosphate [cytosol] + Phosphatidylethanolamine (ditetradecanoyl, n-C14:0) [periplasm]. Phosphatidylethanolamine transport via ABC system (n-C14:0, periplasm), encoded by B5M14_RS01595 or B5M14_RS20765.
- ATP [cytosol] + H2O [cytosol] + Phosphatidylethanolamine (ditetradec-7-enoyl, n-C14:1) [cytosol] => ADP [cytosol] + H+ [cytosol] + Phosphate [cytosol] + Phosphatidylethanolamine (ditetradec-7-enoyl, n-C14:1) [periplasm]. Phosphatidylethanolamine transport via ABC system (n-C14:1, periplasm), encoded by B5M14_RS01595 or B5M14_RS20765.
- ATP [cytosol] + H2O [cytosol] + Phosphatidylethanolamine (dihexadecanoyl, n-C16:0) [cytosol] => ADP [cytosol] + H+ [cytosol] + Phosphate [cytosol] + Phosphatidylethanolamine (dihexadecanoyl, n-C16:0) [periplasm]. Phosphatidylethanolamine transport via ABC system (n-C16:0, periplasm), encoded by B5M14_RS01595 or B5M14_RS09175 or B5M14_RS20765.
- ATP [cytosol] + H2O [cytosol] + Phosphatidylethanolamine (dihexadec-9enoyl, n-C16:1) [cytosol] => ADP [cytosol] + H+ [cytosol] + Phosphate [cytosol] + Phosphatidylethanolamine (dihexadec-9enoyl, n-C16:1) [periplasm]. Phosphatidylethanolamine transport via ABC system (n-C16:1, periplasm), encoded by B5M14_RS01595 or B5M14_RS09175 or B5M14_RS20765.
- ATP [cytosol] + H2O [cytosol] + Phosphatidylethanolamine (dioctadecanoyl, n-C18:0) [cytosol] => ADP [cytosol] + H+ [cytosol] + Phosphate [cytosol] + Phosphatidylethanolamine (dioctadecanoyl, n-C18:0) [periplasm]. Phosphatidylethanolamine transport via ABC system (n-C18:0, periplasm), encoded by B5M14_RS01595 or B5M14_RS09175 or B5M14_RS20765.
- ATP [cytosol] + H2O [cytosol] + Phosphatidylethanolamine (dioctadec-11-enoyl, n-C18:1) [cytosol] => ADP [cytosol] + H+ [cytosol] + Phosphate [cytosol] + Phosphatidylethanolamine (dioctadec-11-enoyl, n-C18:1) [periplasm]. Phosphatidylethanolamine transport via ABC system (n-C18:1, periplasm), encoded by B5M14_RS01595 or B5M14_RS09175 or B5M14_RS20765.
- ATP [cytosol] + H2O [cytosol] + Phosphatidylglycerol (didodecanoyl, n-C12:0) [cytosol] => ADP [cytosol] + H+ [cytosol] + Phosphate [cytosol] + Phosphatidylglycerol (didodecanoyl, n-C12:0) [periplasm]. Phosphatidylglycerol transport via ABC system (n-C12:0, periplasm), encoded by B5M14_RS01595 or B5M14_RS20765.
- ATP [cytosol] + H2O [cytosol] + Phosphatidylglycerol (ditetradecanoyl, n-C14:0) [cytosol] => ADP [cytosol] + H+ [cytosol] + Phosphate [cytosol] + Phosphatidylglycerol (ditetradecanoyl, n-C14:0) [periplasm]. Phosphatidylglycerol transport via ABC system (n-C14:0, periplasm), encoded by B5M14_RS01595 or B5M14_RS20765.
- ATP [cytosol] + H2O [cytosol] + Phosphatidylglycerol (ditetradec-7-enoyl, n-C14:1) [cytosol] => ADP [cytosol] + H+ [cytosol] + Phosphate [cytosol] + Phosphatidylglycerol (ditetradec-7-enoyl, n-C14:1) [periplasm]. Phosphatidylglycerol transport via ABC system (n-C14:1, periplasm), encoded by B5M14_RS01595 or B5M14_RS20765.
- ATP [cytosol] + H2O [cytosol] + Phosphatidylglycerol (dihexadecanoyl, n-C16:0) [cytosol] => ADP [cytosol] + H+ [cytosol] + Phosphate [cytosol] + Phosphatidylglycerol (dihexadecanoyl, n-C16:0) [periplasm]. Phosphatidylglycerol transport via ABC system (n-C16:0, periplasm), encoded by B5M14_RS01595 or B5M14_RS20765.
- ATP [cytosol] + H2O [cytosol] + Phosphatidylglycerol (dihexadec-9-enoyl, n-C16:1) [cytosol] => ADP [cytosol] + H+ [cytosol] + Phosphate [cytosol] + Phosphatidylglycerol (dihexadec-9-enoyl, n-C16:1) [periplasm]. Phosphatidylglycerol transport via ABC system (n-C16:1, periplasm), encoded by B5M14_RS01595 or B5M14_RS20765.
- ATP [cytosol] + H2O [cytosol] + Phosphatidylglycerol (dioctadecanoyl, n-C18:0) [cytosol] => ADP [cytosol] + H+ [cytosol] + Phosphate [cytosol] + Phosphatidylglycerol (dioctadecanoyl, n-C18:0) [periplasm]. Phosphatidylglycerol transport via ABC system (n-C18:0, periplasm), encoded by B5M14_RS01595 or B5M14_RS20765.
- ATP [cytosol] + H2O [cytosol] + Phosphatidylglycerol (dioctadec-11-enoyl, n-C18:1) [cytosol] => ADP [cytosol] + H+ [cytosol] + Phosphate [cytosol] + Phosphatidylglycerol (dioctadec-11-enoyl, n-C18:1) [periplasm]. Phosphatidylglycerol transport via ABC system (n-C18:1, periplasm), encoded by B5M14_RS01595 or B5M14_RS20765.
- ATP [cytosol] + H2O [cytosol] + Phosphatidylglycerophosphate (didodecanoyl, n-C12:0) [cytosol] => ADP [cytosol] + H+ [cytosol] + Phosphate [cytosol] + Phosphatidylglycerophosphate (didodecanoyl, n-C12:0) [periplasm]. Phosphatidylglycerophosphate transport via ABC system (n-C12:0, periplasm), encoded by B5M14_RS01595 or B5M14_RS09175 or B5M14_RS20765.
- ATP [cytosol] + H2O [cytosol] + Phosphatidylglycerophosphate (ditetradecanoyl, n-C14:0) [cytosol] => ADP [cytosol] + H+ [cytosol] + Phosphate [cytosol] + Phosphatidylglycerophosphate (ditetradecanoyl, n-C14:0) [periplasm]. Phosphatidylglycerophosphate transport via ABC system (n-C14:0, periplasm), encoded by B5M14_RS01595 or B5M14_RS20765.
- ATP [cytosol] + H2O [cytosol] + Phosphatidylglycerophosphate (ditetradec-7-enoyl, n-C14:1) [cytosol] => ADP [cytosol] + H+ [cytosol] + Phosphate [cytosol] + Phosphatidylglycerophosphate (ditetradec-7-enoyl, n-C14:1) [periplasm]. Phosphatidylglycerophosphate transport via ABC system (n-C14:1, periplasm), encoded by B5M14_RS01595 or B5M14_RS20765.
- ATP [cytosol] + H2O [cytosol] + Phosphatidylglycerophosphate (dihexadecanoyl, n-C16:0) [cytosol] => ADP [cytosol] + H+ [cytosol] + Phosphate [cytosol] + Phosphatidylglycerophosphate (dihexadecanoyl, n-C16:0) [periplasm]. Phosphatidylglycerophosphate transport via ABC system (n-C16:0, periplasm), encoded by B5M14_RS01595 or B5M14_RS09175 or B5M14_RS20765.
- ATP [cytosol] + H2O [cytosol] + Phosphatidylglycerophosphate (dihexadec-9-enoyl, n-C16:1) [cytosol] => ADP [cytosol] + H+ [cytosol] + Phosphate [cytosol] + Phosphatidylglycerophosphate (dihexadec-9-enoyl, n-C16:1) [periplasm]. Phosphatidylglycerophosphate transport via ABC system (n-C16:1, periplasm), encoded by B5M14_RS01595 or B5M14_RS09175 or B5M14_RS20765.
- ATP [cytosol] + H2O [cytosol] + Phosphatidylglycerophosphate (dioctadecanoyl, n-C18:0) [cytosol] => ADP [cytosol] + H+ [cytosol] + Phosphate [cytosol] + Phosphatidylglycerophosphate (dioctadecanoyl, n-C18:0) [periplasm]. Phosphatidylglycerophosphate transport via ABC system (n-C18:0, periplasm), encoded by B5M14_RS01595 or B5M14_RS09175 or B5M14_RS20765.
- ATP [cytosol] + H2O [cytosol] + Phosphatidylglycerophosphate (dioctadec-11-enoyl, n-C18:1) [cytosol] => ADP [cytosol] + H+ [cytosol] + Phosphate [cytosol] + Phosphatidylglycerophosphate (dioctadec-11-enoyl, n-C18:1) [periplasm]. Phosphatidylglycerophosphate transport via ABC system (n-C18:1, periplasm), encoded by B5M14_RS01595 or B5M14_RS09175 or B5M14_RS20765.
- H2O [cytosol] + Diphosphate [cytosol] => 2 Phosphate [cytosol] + H+ [periplasm]. Inorganic diphosphatase (one proton translocation) (periplasm) (EC 3.6.1.1), encoded by B5M14_RS21525.
- Sodium [periplasm] + Propionate (n-C3:0) [periplasm] => Sodium [cytosol] + Propionate (n-C3:0) [cytosol]. Na+/Propionate symporter (periplasm), encoded by B5M14_RS14180.
- H+ [periplasm] + L-Proline [periplasm] <=> H+ [cytosol] + L-Proline [cytosol]. L-proline reversible transport via proton symport (periplasm), encoded by B5M14_RS00775.
- Sodium [periplasm] + L-Proline [periplasm] => Sodium [cytosol] + L-Proline [cytosol]. Na+/Proline-L symporter (periplasm), encoded by B5M14_RS14180.
- H+ [periplasm] + L-Rhamnose [periplasm] => H+ [cytosol] + L-Rhamnose [cytosol]. L-rhamnose transport via proton symport (periplasm), encoded by rhaT.
- H+ [periplasm] + Shikimate [periplasm] => H+ [cytosol] + Shikimate [cytosol]. Shikimate transport in via proton symport (periplasm), encoded by B5M14_RS00775.
- ATP [cytosol] + H2O [cytosol] + Sulfoacetate [periplasm] => ADP [cytosol] + H+ [cytosol] + Phosphate [cytosol] + Sulfoacetate [cytosol]. Sulfoacetate transport via ABC system (periplasm), no gene assigned.
- ATP [cytosol] + H2O [cytosol] + Taurine [periplasm] => ADP [cytosol] + H+ [cytosol] + Phosphate [cytosol] + Taurine [cytosol]. Taurine transport via ABC system (periplasm) (EC 3.6.3.36), no gene assigned.
- Toluene [periplasm] <=> Toluene [cytosol]. Toluene transport via diffusion, no gene assigned.
- H+ [periplasm] + 4-Hydroxybenzoate [periplasm] <=> 4-Hydroxybenzoate [cytosol] + H+ [cytosol]. UHBZ1t LPAREN pp RPAREN, encoded by B5M14_RS22970.
- H+ [periplasm] + Uridine [periplasm] <=> H+ [cytosol] + Uridine [cytosol]. Uridine transport in via proton symport (periplasm), no gene assigned.
- H+ [periplasm] + L-Valine [periplasm] <=> H+ [cytosol] + L-Valine [cytosol]. L-valine reversible transport via proton symport (periplasm), no gene assigned.
- H+ [periplasm] + Vanillate [periplasm] <=> H+ [cytosol] + Vanillate [cytosol]. Vanillateproton symport transport, encoded by B5M14_RS01435.
- H+ [periplasm] + Vanillin [periplasm] <=> H+ [cytosol] + Vanillin [cytosol]. Vanillinproton symport transport, encoded by B5M14_RS01435.
- H+ [periplasm] + D-Xylose [periplasm] => H+ [cytosol] + D-Xylose [cytosol]. D-xylose transport in via proton symport (periplasm), encoded by B5M14_RS23195.
- H+ [periplasm] + Arsenate [periplasm] <=> Arsenate [cytosol] + H+ [cytosol]. Arsenate reversible transport via symport (periplasm), no gene assigned.
- Arsenate [cytosol] + Sodium [periplasm] => Sodium [cytosol] + Arsenate [periplasm]. Arsenate transporter via sodium antiport (periplasm), encoded by arsB.
- Cadmium [cytosol] + H+ [periplasm] + Potassium [periplasm] => H+ [cytosol] + Potassium [cytosol] + Cadmium [periplasm]. Cadmium (Cd+2) transport out via proton antiport (periplasm), encoded by (B5M14_RS01065 and B5M14_RS08155 and B5M14_RS18485 and B5M14_RS18580) or (B5M14_RS01065 and B5M14_RS18485 and B5M14_RS18495 and B5M14_RS18580).
- Potassium [cytosol] + Ammonium [periplasm] => Ammonium [cytosol] + Potassium [periplasm]. Ammonium transport out via K+ antiport (periplasm), encoded by B5M14_RS13970.
- Co2+ [cytosol] + H+ [periplasm] + Potassium [periplasm] => H+ [cytosol] + Potassium [cytosol] + Co2+ [periplasm]. Cobalt transport out via proton antiporter (periplasm), encoded by (B5M14_RS01065 and B5M14_RS08155 and B5M14_RS18485 and B5M14_RS18580) or (B5M14_RS01065 and B5M14_RS18485 and B5M14_RS18495 and B5M14_RS18580).
- Fe2+ [cytosol] + H+ [periplasm] + Potassium [periplasm] => H+ [cytosol] + Potassium [cytosol] + Fe2+ [periplasm]. Iron(II) transport out via antiport (periplasm), encoded by (B5M14_RS01065 and B5M14_RS08155 and B5M14_RS18485 and B5M14_RS18580) or (B5M14_RS01065 and B5M14_RS18485 and B5M14_RS18495 and B5M14_RS18580).
- GTP [cytosol] + H2O [cytosol] + Fe2+ [periplasm] => Fe2+ [cytosol] + GDP [cytosol] + H+ [cytosol] + Phosphate [cytosol]. Iron (II) transport via ABC system (GTP) (periplasm), encoded by ychF.
- Nickel [cytosol] + H+ [periplasm] + Potassium [periplasm] => H+ [cytosol] + Potassium [cytosol] + Nickel [periplasm]. Nickel transport out via antiport (periplasm), encoded by (B5M14_RS01065 and B5M14_RS08155 and B5M14_RS18485 and B5M14_RS18580) or (B5M14_RS01065 and B5M14_RS18485 and B5M14_RS18495 and B5M14_RS18580).
- Zinc [cytosol] + H+ [periplasm] + Potassium [periplasm] => H+ [cytosol] + Potassium [cytosol] + Zinc [periplasm]. Zinc transport out via antiport (periplasm), encoded by (B5M14_RS01065 and B5M14_RS08155 and B5M14_RS18485 and B5M14_RS18580) or (B5M14_RS01065 and B5M14_RS18485 and B5M14_RS18495 and B5M14_RS18580).
- D-Carnitine [periplasm] + H+ [periplasm] <=> D-Carnitine [cytosol] + H+ [cytosol]. D-carnitine outward transport (H+ antiport), encoded by B5M14_RS00775.
- D-Carnitine [cytosol] + L-Carnitine [periplasm] => L-Carnitine [cytosol] + D-Carnitine [periplasm]. L-carnitine/D-carnitine antiporter (periplasm), no gene assigned.
- H+ [cytosol] + Indole [cytosol] => H+ [periplasm] + Indole [periplasm]. Indole transport via proton symport, irreversible (periplasm), encoded by B5M14_RS12385 or B5M14_RS17645 or (B5M14_RS17640 and B5M14_RS17645) or (B5M14_RS17645 and B5M14_RS19240) or (B5M14_RS10895 and B5M14_RS17640 and B5M14_RS17645) or (B5M14_RS10895 and B5M14_RS17645 and B5M14_RS19240).
- H+ [periplasm] + Indole [periplasm] <=> H+ [cytosol] + Indole [cytosol]. Indole transport via proton symport, reversible (periplasm), no gene assigned.
- 2 H+ [periplasm] + Succinate [periplasm] => 2 H+ [cytosol] + Succinate [cytosol]. Succinate transport via proton symport (2 H) (periplasm), encoded by B5M14_RS17830.
- Succinate [cytosol] + H+ [periplasm] => H+ [cytosol] + Succinate [periplasm]. Succinate transport out via proton antiport (periplasm), no gene assigned.

Subsystem: Transport, Inner Membrane